Hyaluronan biosynthesis in Sphenodon punctatus

Class: Glycan biosynthesis. Proteins placed by automatic annotation (unreviewed entries).

Member: hyaluronan synthase (EC 2.4.1.212). Genes: ENSSPUG00000002985.1 (A0A8D0GAR4)
  N-acetyl-beta-D-glucosaminyl-(1->4)-[hyaluronan](n) + UDP-alpha-D-glucuronate = [hyaluronan](n+1) + UDP + H(+) [RHEA:12528]
  [hyaluronan](n) + UDP-N-acetyl-alpha-D-glucosamine = N-acetyl-beta-D-glucosaminyl-(1->4)-[hyaluronan](n) + UDP + H(+) [RHEA:20465]
